mRNA Polyadenylation

Organism: Sus scrofa
Source: Reactome R-SSC-9770562; GO: co-transcriptional mRNA 3'-end processing, cleavage and polyadenylation pathway (GO:0180010)

Inferred computationally, by protein orthology, from the curated human pathway; names of forms and residue numbers follow that pathway's proteins.

Part of: mRNA 3'-end processing

Evidence (PubMed): 23306079, 37013028, 19217410, 22244330, 11431479, 27677860, 11087630, 24243805, 30139799, 12471261, 18288197, 11287430, 20695905, 34998928, 10669729, 31267064, 32527618, 25301781, 27647534

Steps, following the curated links (steps without a link are placed after those that make their inputs):

Step 1: NUDT21 dimerizes
Reaction: 2 NUDT21 -> NUDT21 homodimer
Compartment: nucleoplasm
Where:
  NUDT21 homodimer = complex of 2 NUDT21
Evidence (PubMed): 17098938, 20695905, 25906188, 36816917, 21295486, 24814343, 29249356
Leads to: step 2

Step 2: Formation of the CF I complex
Reaction: 2 CPSF6,CPSF7 + NUDT21 homodimer -> CF I
Compartment: nucleoplasm
Where:
  CPSF6,CPSF7 = any of CPSF6-1, CPSF7
  CF I = complex of 2 CPSF6,CPSF7, NUDT21 homodimer
Evidence (PubMed): 23187700, 8626397, 15937220, 9659921, 20695905, 18158581, 14690600, 21295486
Leads to: step 4

Step 3: Formation of the CSTF complex
Reaction: 2 CSTF2,CSTF2T + 2 CSTF1 + 2 CSTF3 -> CSTF hexamer
Compartment: nucleoplasm
Where:
  CSTF2,CSTF2T = any of CSTF2, CSTF2T
  CSTF hexamer = complex of 2 CSTF heterotrimer
  CSTF heterotrimer = complex of CSTF2,CSTF2T, CSTF1, CSTF3
Evidence (PubMed): 28334977, 26700942, 21080485, 33224017, 23112178, 20541591, 29186539, 16467265, 19887456, 30257008, 32816001, 28180311, 24149845, 25460602, 19284619, 27812195, 10669729, 29673127, 24957598, 17029590, 20463354, 19217410, 7935383, 26395459, 12408968, 39305233, 18077340, 23948079, 21489638, 25301781, 25409906, 25266659
Leads to: step 4

Step 4: Formation of the core cleavage and polyadenylation complex
Reaction: SYMPK + CSTF hexamer + CF I + CPSF -> Core CPA complex
Compartment: nucleoplasm
Where:
  CPSF = complex of FIP1L1, CPSF3:Zn2+, CPSF2, WDR33, CPSF4, Ghost homologue of CPSF1
  CPSF3:Zn2+ = complex of CPSF3, 2 Zn2+
  Core CPA complex = complex of SYMPK, CSTF hexamer, CF I, CPSF
Evidence (PubMed): 19217410, 31810758, 29074584
Leads to: step 5

Step 5: Core CPA complex binds capped pre-mRNA
Reaction: Core CPA complex + Spliceosomal A complex (capped, methylated pre-mRNA) -> Core CPA complex:Spliceosomal A complex (uncleaved pre-mRNA)
Compartment: nucleoplasm
Where:
  Spliceosomal A complex (capped, methylated pre-mRNA) = complex of U2AF, capped, methylated pre-mRNP:CBC complex, SUGP1, RBM25, SRRM2, U1 snRNP, PPP1R8, Ghost homologue of CCAR1, RBM5, PRPF40A, CDC40, DDX5, RBM39(2-530), U2 snRNP, TCERG1, DHX9, SRRT, HTATSF1, DNAJC8
  U2AF = complex of U2AF2, U2AF1,U2AF1L4
  U2AF1,U2AF1L4 = any of U2AF1, U2AF1L4
  capped, methylated pre-mRNP:CBC complex = complex of Alternative Splicing Factors, capped, methylated pre-mRNA:CBC Complex
  Alternative Splicing Factors = any of FUS, PCBP1, PCBP2, PTBP1, RBMX, nonshuttling SRSFs, shuttling SRSFs, nonshuttling HNRNPs, shuttling HNRNPs, F1RWB7, TRA2B, RBM10
  nonshuttling SRSFs = any of SRSF2(2-221), SRSF5, SRSF9, SRSF12, Homologues of SRSF8
  Homologues of SRSF8 = any of A0A286ZI50, SRSF2(2-282)
  shuttling SRSFs = any of SRSF1, SRSF10, SRSF3, SRSF7
  nonshuttling HNRNPs = any of HNRNPC, HNRNPU
  shuttling HNRNPs = any of HNRNPA1, Homologues of HNRNPA2B1, HNRNPD, HNRNPH1, HNRNPF, HNRNPH2, HNRNPK, HNRNPL, HNRNPR
  Homologues of HNRNPA2B1 = any of A0A8W4FCQ0, A0A8W4FJN0, A0A8W4FPE7
  capped, methylated pre-mRNA:CBC Complex = complex of Cap Binding Complex (CBC), RNA Polymerase II holoenzyme complex (hyperphosphorylated):TFIIF complex, Ghost homologue of pre-mRNA, capped and methylated
  Cap Binding Complex (CBC) = complex of NCBP2, NCBP1
  RNA Polymerase II holoenzyme complex (hyperphosphorylated):TFIIF complex = complex of RNA Polymerase II holoenzyme complex (hyperphosphorylated), TFIIF
  RNA Polymerase II holoenzyme complex (hyperphosphorylated) = complex of POLR2J, POLR2D, POLR2C, POLR2K, POLR2F, POLR2E, POLR2H, POLR2L, POLR2B, POLR2G, POLR2I, p-S2,S5(CTD)-POLR2A
  p-S2,S5(CTD)-POLR2A: with O-phospho-L-serine at 1843, O-phospho-L-serine at 1847, O-phospho-L-serine at 1850, O-phospho-L-serine at 1857, O-phospho-L-serine at 1861, O-phospho-L-serine at 1864, O-phospho-L-serine at 1868, O-phospho-L-serine at 1871, O-phospho-L-serine at 1875, O-phospho-L-serine at 1878, O-phospho-L-serine at 1882, O-phospho-L-serine at 1889, O-phospho-L-serine at 1892, O-phospho-L-serine at 1896, O-phospho-L-serine at 1899, O-phospho-L-serine at 1906, O-phospho-L-serine at 1910, O-phospho-L-serine at 1913, O-phospho-L-serine at 1917, O-phospho-L-serine at 1920, O-phospho-L-serine at 1924, O-phospho-L-serine at 1927, O-phospho-L-serine at 1931, O-phospho-L-serine at 1934
  TFIIF = complex of GTF2F2, GTF2F1
  U1 snRNP = complex of SNRPC, Homologues of SNRPA, snRNP Sm core complex, Ghost homologue of U1 snRNA, SNRNP70
  Homologues of SNRPA = any of SNRPA
  snRNP Sm core complex = complex of 2xMe-SNRPD1, Me2-R108,R112-SNRPB, SNRPE, SNRPF, SNRPG, 2xMe-SNRPD3, SNRPD2
  2xMe-SNRPD1: with 2 x monomethylated residue
  Me2-R108,R112-SNRPB: with symmetric dimethyl-L-arginine at 108, symmetric dimethyl-L-arginine at 112
  2xMe-SNRPD3: with 2 x monomethylated residue
  U2 snRNP = complex of SNRPB2, DHX15, SMNDC1, PHF5A, SF3A, PUF60, CHERP, Ghost homologue of U2 snRNA, RBM17, U2 Sm core complex, U2SURP, SF3B, SNRPA1, DDX46
  SF3A = complex of SF3A1, Ghost homologue of SF3A3, SF3A2
  U2 Sm core complex = complex of 2xMe-SNRPD1, SNRPE, SNRPF, SNRPG, 2xMe-SNRPD3, SNRPD2, Me2-R108,R112-SNRPB,SNRPN
  Me2-R108,R112-SNRPB,SNRPN = any of Me2-R108,R112-SNRPB, Me2-R108,R112-SNRPN
  Me2-R108,R112-SNRPN: with symmetric dimethyl-L-arginine at 108, symmetric dimethyl-L-arginine at 112
  SF3B = complex of DDX42, SF3B3, SF3B4, SF3B1, SF3B2, Ghost homologue of SF3B6, SF3B5
  Core CPA complex:Spliceosomal A complex (uncleaved pre-mRNA) = complex of Core CPA complex, Spliceosomal A complex (capped, methylated pre-mRNA)
Evidence (PubMed): 24478330, 26891005, 29274231, 29208711, 7935383, 29186539, 30257008, 25906188, 31462423, 33440169, 24149845, 33416026, 31242075, 39305233, 40217094, 10669729, 25403181, 37661812, 21295486, 11585929, 25301781, 23716637, 25301780

Step 6: PP1 dephosphorylates RNA Pol II
Reaction: 13 H2O + CPA:Spliceosomal A complex (uncleaved pre-mRNA) -> 13 Pi + CPA:Spliceosomal A complex (uncleaved pre-mRNA, RNA Pol II Ser5 dephosphorylated)
Compartment: nucleoplasm
Catalysed by: CPA:Spliceosomal A complex (uncleaved pre-mRNA), protein serine/threonine phosphatase activity (EC 3.1.3.16)
Where:
  CPA:Spliceosomal A complex (uncleaved pre-mRNA) = complex of CPA complex, Spliceosomal A complex (capped, methylated pre-mRNA)
  CPA complex = complex of PAPOLA, PAPOLG, TUT1, PP1:PPP1R10, Core CPA complex, CF II:ATP, RBBP6
  PAPOLA, PAPOLG, TUT1 = any of PAPOLA, PAPOLG, TUT1
  PP1:PPP1R10 = complex of PPP1CA,(PPP1CB), CAT56 (PRR3)
  PPP1CA,(PPP1CB) = any of PPP1CB
  CF II:ATP = complex of PCF11, CLP1:ATP
  CLP1:ATP = complex of ATP, CLP1
  CPA:Spliceosomal A complex (uncleaved pre-mRNA, RNA Pol II Ser5 dephosphorylated) = complex of Spliceosomal A complex (RNA Pol II Ser5 dephosphorylated), CPA complex
  Spliceosomal A complex (RNA Pol II Ser5 dephosphorylated) = complex of U2AF, SUGP1, RBM25, SRRM2, U1 snRNP, PPP1R8, Ghost homologue of CCAR1, RBM5, PRPF40A, CDC40, DDX5, RBM39(2-530), U2 snRNP, TCERG1, DHX9, capped, methylated pre-mRNP:CBC complex (RNA Pol II Ser5 dephosphorylated), SRRT, HTATSF1, DNAJC8
  capped, methylated pre-mRNP:CBC complex (RNA Pol II Ser5 dephosphorylated) = complex of Alternative Splicing Factors, capped, methylated pre-mRNA:CBC Complex (RNA Pol II dephosphorylated on Ser5)
  capped, methylated pre-mRNA:CBC Complex (RNA Pol II dephosphorylated on Ser5) = complex of Cap Binding Complex (CBC), Ghost homologue of pre-mRNA, capped and methylated, RNA Polymerase II holoenzyme complex (dephosphorylated on Ser5):TFIIF complex
  RNA Polymerase II holoenzyme complex (dephosphorylated on Ser5):TFIIF complex = complex of TFIIF, RNA Polymerase II holoenzyme complex (dephosphorylated on Ser5)
  RNA Polymerase II holoenzyme complex (dephosphorylated on Ser5) = complex of POLR2J, POLR2D, POLR2C, POLR2K, p-S2(CTD)-POLR2A, POLR2F, POLR2E, POLR2H, POLR2L, POLR2B, POLR2G, POLR2I
  p-S2(CTD)-POLR2A: with O-phospho-L-serine at 1847, O-phospho-L-serine at 1861, O-phospho-L-serine at 1868, O-phospho-L-serine at 1875, O-phospho-L-serine at 1882, O-phospho-L-serine at 1889, O-phospho-L-serine at 1896, O-phospho-L-serine at 1910, O-phospho-L-serine at 1917, O-phospho-L-serine at 1924, O-phospho-L-serine at 1931
Evidence (PubMed): 40244850, 12185079, 31677974, 24204300, 20516061
Leads to: step 7

Step 7: RBBP6 activates CPSF complex
Reaction: K63-Ub + CPA:Spliceosomal A complex (uncleaved pre-mRNA, RNA Pol II Ser5 dephosphorylated) -> Ub-K63-CPA:Spliceosomal A complex (uncleaved pre-mRNA, RNA Pol II Ser2 dephosphorylated)
Compartment: nucleoplasm
Catalysed by: CPA:Spliceosomal A complex (uncleaved pre-mRNA, RNA Pol II Ser5 dephosphorylated), ubiquitin-protein transferase activity (active unit: RBBP6) (EC 6.3.2.19)
Where:
  K63-Ub = any of Ub-63-RPS27A(1-76), Ub-63-UBA52(1-76), Ub-63-UBB(1-76) (UBC)
  Ub-63-RPS27A(1-76): with ubiquitinylated lysine at 63
  Ub-63-UBA52(1-76): with ubiquitinylated lysine at 63
  Ub-63-UBB(1-76) (UBC): with ubiquitinylated lysine at 63
  Ub-K63-CPA:Spliceosomal A complex (uncleaved pre-mRNA, RNA Pol II Ser2 dephosphorylated) = complex of Ub-K63-CPA complex, Spliceosomal A complex (RNA Pol II Ser5 dephosphorylated)
  Ub-K63-CPA complex = complex of PAPOLA, PAPOLG, TUT1, PP1:PPP1R10, CF II:ATP, RBBP6, Ub-K63-Core CPA complex
  Ub-K63-Core CPA complex = complex of Ub-K63-(NEW)CPSF, SYMPK, CSTF hexamer, CF I
  Ub-K63-(NEW)CPSF = complex of FIP1L1, CPSF2, WDR33, CPSF4, Ghost homologue of CPSF1, Ub-K63-CPSF3:Zn2+
  Ub-K63-CPSF3:Zn2+ = complex of Ub-K63-CPSF3, 2 Zn2+
  Ub-K63-CPSF3: with ubiquitinylated lysine
Evidence (PubMed): 17923699, 38503731, 35177537, 35177536

Step 8: PABPN1-stimulated PAPOL synthesizes polyA tail at distal 3'UTR PAS
Reaction: 250 ATP + Ub-K63-CPA:Spliceosomal A complex (pre-mRNA cleaved at distal 3'UTR PAS) + PABPN1 -> Ub-K63-CPA:PABPN1:Spliceosomal A complex (pre-mRNA polyadenylated at distal 3'UTR PAS) + 250 PPi
Compartment: nucleoplasm
Catalysed by: Ub-K63-CPA:Spliceosomal A complex (pre-mRNA cleaved at distal 3'UTR PAS), poly(A) RNA polymerase activity (active unit: PAPOLA, PAPOLG, TUT1) (EC 2.7.7.19)
Where:
  Ub-K63-CPA:Spliceosomal A complex (pre-mRNA cleaved at distal 3'UTR PAS) = complex of Spliceosomal A complex (pre-mRNA cleaved at distal 3'UTR PAS), Ub-K63-CPA complex
  Spliceosomal A complex (pre-mRNA cleaved at distal 3'UTR PAS) = complex of U2AF, SUGP1, RBM25, capped, methylated pre-mRNP:CBC complex (pre-mRNA cleaved at distal 3'UTR PAS), SRRM2, U1 snRNP, PPP1R8, Ghost homologue of CCAR1, RBM5, PRPF40A, CDC40, DDX5, RBM39(2-530), U2 snRNP, TCERG1, DHX9, SRRT, HTATSF1, DNAJC8
  capped, methylated pre-mRNP:CBC complex (pre-mRNA cleaved at distal 3'UTR PAS) = complex of Alternative Splicing Factors, capped, methylated pre-mRNA:CBC Complex (pre-mRNA cleaved at distal 3'UTR PAS)
  capped, methylated pre-mRNA:CBC Complex (pre-mRNA cleaved at distal 3'UTR PAS) = complex of Cap Binding Complex (CBC), Ghost homologue of pre-mRNA, capped and methylated, cleaved at distal 3'UTR PAS, RNA Polymerase II holoenzyme complex (dephosphorylated on Ser5):TFIIF complex
  Ub-K63-CPA:PABPN1:Spliceosomal A complex (pre-mRNA polyadenylated at distal 3'UTR PAS) = complex of Spliceosomal A complex (pre-mRNA polyadenylated at distal 3'UTR PAS), Ub-K63-CPA complex, PABPN1
  Spliceosomal A complex (pre-mRNA polyadenylated at distal 3'UTR PAS) = complex of U2AF, capped, methylated pre-mRNP:CBC complex (pre-mRNA polyadenylated at distal 3'UTR PAS), SUGP1, RBM25, SRRM2, U1 snRNP, PPP1R8, Ghost homologue of CCAR1, RBM5, PRPF40A, CDC40, DDX5, RBM39(2-530), U2 snRNP, TCERG1, DHX9, SRRT, HTATSF1, DNAJC8
  capped, methylated pre-mRNP:CBC complex (pre-mRNA polyadenylated at distal 3'UTR PAS) = complex of Alternative Splicing Factors, capped, methylated pre-mRNA:CBC Complex (pre-mRNA polyadenylated at distal 3'UTR PAS)
  capped, methylated pre-mRNA:CBC Complex (pre-mRNA polyadenylated at distal 3'UTR PAS) = complex of Cap Binding Complex (CBC), Ghost homologue of 3'-polyadenylated (distal 3'UTR PAS), capped pre-mRNA, RNA Polymerase II holoenzyme complex (dephosphorylated on Ser5):TFIIF complex
Evidence (PubMed): 23306079, 22244330, 19217410, 12853485, 1878970, 31810758, 7852352, 35013598, 30360761, 18288197, 33985920, 30228199, 28096519, 28911096, 24076191, 38538052

Step 9: PABPN1-stimulated PAPOL synthesizes polyA tail at intronic PAS
Reaction: 250 ATP + Ub-K63-CPA:Spliceosomal A complex (pre-mRNA cleaved at intronic PAS) + PABPN1 -> 250 PPi + Ub-K63-CPA:PABPN1:Spliceosomal A complex (pre-mRNA polyadenylated at intronic PAS)
Compartment: nucleoplasm
Catalysed by: Ub-K63-CPA:Spliceosomal A complex (pre-mRNA cleaved at intronic PAS), poly(A) RNA polymerase activity (active unit: PAPOLA, PAPOLG, TUT1) (EC 2.7.7.19)
Where:
  Ub-K63-CPA:Spliceosomal A complex (pre-mRNA cleaved at intronic PAS) = complex of Spliceosomal A complex (pre-mRNA cleaved at intronal PAS), Ub-K63-CPA complex
  Spliceosomal A complex (pre-mRNA cleaved at intronal PAS) = complex of U2AF, SUGP1, RBM25, SRRM2, U1 snRNP, PPP1R8, Ghost homologue of CCAR1, RBM5, PRPF40A, CDC40, DDX5, RBM39(2-530), U2 snRNP, TCERG1, DHX9, capped, methylated pre-mRNP:CBC complex (pre-mRNA cleaved at intronic PAS), SRRT, HTATSF1, DNAJC8
  capped, methylated pre-mRNP:CBC complex (pre-mRNA cleaved at intronic PAS) = complex of Alternative Splicing Factors, capped, methylated pre-mRNA:CBC Complex (pre-mRNA cleaved at intronic PAS)
  capped, methylated pre-mRNA:CBC Complex (pre-mRNA cleaved at intronic PAS) = complex of Cap Binding Complex (CBC), Ghost homologue of pre-mRNA, capped and methylated, cleaved at intronic PAS, RNA Polymerase II holoenzyme complex (dephosphorylated on Ser5):TFIIF complex
  Ub-K63-CPA:PABPN1:Spliceosomal A complex (pre-mRNA polyadenylated at intronic PAS) = complex of Spliceosomal A complex (pre-mRNA polyadenylated at intronic PAS), Ub-K63-CPA complex, PABPN1
  Spliceosomal A complex (pre-mRNA polyadenylated at intronic PAS) = complex of U2AF, SUGP1, RBM25, SRRM2, U1 snRNP, PPP1R8, Ghost homologue of CCAR1, RBM5, PRPF40A, CDC40, DDX5, RBM39(2-530), U2 snRNP, TCERG1, DHX9, SRRT, HTATSF1, capped, methylated pre-mRNP:CBC complex (pre-mRNA polyadenylated at intronic PAS), DNAJC8
  capped, methylated pre-mRNP:CBC complex (pre-mRNA polyadenylated at intronic PAS) = complex of Alternative Splicing Factors, capped, methylated pre-mRNA:CBC Complex (pre-mRNA polyadenylated at intronic PAS)
  capped, methylated pre-mRNA:CBC Complex (pre-mRNA polyadenylated at intronic PAS) = complex of Cap Binding Complex (CBC), Ghost homologue of 3'-polyadenylated (intronic PAS), capped pre-mRNA, RNA Polymerase II holoenzyme complex (dephosphorylated on Ser5):TFIIF complex
Evidence (PubMed): 23306079, 22244330, 19217410, 1878970, 12853485, 31810758, 7852352, 37260513, 29712909, 18288197, 31242075, 28096519, 28911096, 8313473, 24076191, 38538052

Step 10: PABPN1-stimulated PAPOL synthesizes polyA tail at proximal 3'UTR PAS
Reaction: 250 ATP + Ub-K63-CPA:Spliceosomal A complex (pre-mRNA cleaved at proximal 3'UTR PAS) + PABPN1 -> Ub-K63-CPA:PABPN1:Spliceosomal A complex (pre-mRNA polyadenylated at proximal 3'UTR PAS) + 250 PPi
Compartment: nucleoplasm
Catalysed by: Ub-K63-CPA:Spliceosomal A complex (pre-mRNA cleaved at proximal 3'UTR PAS), poly(A) RNA polymerase activity (active unit: PAPOLA, PAPOLG, TUT1) (EC 2.7.7.19)
Where:
  Ub-K63-CPA:Spliceosomal A complex (pre-mRNA cleaved at proximal 3'UTR PAS) = complex of Spliceosomal A complex (pre-mRNA cleaved at proximal 3'UTR PAS), Ub-K63-CPA complex
  Spliceosomal A complex (pre-mRNA cleaved at proximal 3'UTR PAS) = complex of U2AF, capped, methylated pre-mRNP:CBC complex (pre-mRNA cleaved at proximal 3'UTR PAS), SUGP1, RBM25, SRRM2, U1 snRNP, PPP1R8, Ghost homologue of CCAR1, RBM5, PRPF40A, CDC40, DDX5, RBM39(2-530), U2 snRNP, TCERG1, DHX9, SRRT, HTATSF1, DNAJC8
  capped, methylated pre-mRNP:CBC complex (pre-mRNA cleaved at proximal 3'UTR PAS) = complex of Alternative Splicing Factors, capped, methylated pre-mRNA:CBC Complex (pre-mRNA cleaved at proximal 3'UTR PAS)
  capped, methylated pre-mRNA:CBC Complex (pre-mRNA cleaved at proximal 3'UTR PAS) = complex of Cap Binding Complex (CBC), Ghost homologue of pre-mRNA, capped and methylated, cleaved at proximal 3'UTR PAS, RNA Polymerase II holoenzyme complex (dephosphorylated on Ser5):TFIIF complex
  Ub-K63-CPA:PABPN1:Spliceosomal A complex (pre-mRNA polyadenylated at proximal 3'UTR PAS) = complex of Spliceosomal A complex (pre-mRNA polyadenylated at proximal 3'UTR PAS), Ub-K63-CPA complex, PABPN1
  Spliceosomal A complex (pre-mRNA polyadenylated at proximal 3'UTR PAS) = complex of U2AF, capped, methylated pre-mRNP:CBC complex (pre-mRNA polyadenylated at proximal 3'UTR PAS), SUGP1, RBM25, SRRM2, U1 snRNP, PPP1R8, Ghost homologue of CCAR1, RBM5, PRPF40A, CDC40, DDX5, RBM39(2-530), U2 snRNP, TCERG1, DHX9, SRRT, HTATSF1, DNAJC8
  capped, methylated pre-mRNP:CBC complex (pre-mRNA polyadenylated at proximal 3'UTR PAS) = complex of Alternative Splicing Factors, capped, methylated pre-mRNA:CBC Complex (pre-mRNA polyadenylated at proximal 3'UTR PAS)
  capped, methylated pre-mRNA:CBC Complex (pre-mRNA polyadenylated at proximal 3'UTR PAS) = complex of Cap Binding Complex (CBC), Ghost homologue of 3'-polyadenylated (proximal 3'UTR PAS), capped pre-mRNA, RNA Polymerase II holoenzyme complex (dephosphorylated on Ser5):TFIIF complex
Evidence (PubMed): 23306079, 22244330, 19217410, 12853485, 1878970, 31810758, 7852352, 18288197, 33985920, 30228199, 28096519, 28911096, 24076191, 38538052

Step 11: Formation of the CF II complex
Reaction: PCF11 + CLP1 -> CF II
Compartment: nucleoplasm
Where:
  CF II = complex of PCF11, CLP1
Evidence (PubMed): 23474986, 19217410, 17495927, 30819644, 30840896, 11060040, 19217409, 15998810, 30139799

Members (117): A0A286ZI50, A0A8W4FCQ0, A0A8W4FJN0, A0A8W4FPE7, CDC40, CHERP, CLP1, CPSF2, CPSF3, CPSF4, CPSF6, CPSF7, CSTF1, CSTF2, CSTF2T, CSTF3, DDX42, DDX46, DDX5, DHX15, DHX9, DNAJC8, F1RWB7, FIP1L1, FUS, GTF2F1, GTF2F2, HNRNPA1, HNRNPC, HNRNPD, HNRNPF, HNRNPH1, HNRNPH2, HNRNPK, HNRNPL, HNRNPR, HNRNPU, HTATSF1, NCBP1, NCBP2, NUDT21, PABPN1, PAPOLA, PAPOLG, PCBP1, PCBP2, PCF11, PHF5A, POLR2A, POLR2B, POLR2C, POLR2D, POLR2E, POLR2F, POLR2G, POLR2H, POLR2I, POLR2J, POLR2K, POLR2L, PPP1CB, PPP1R8, PRPF40A, PRR3, PTBP1, PUF60, RBBP6, RBM10, RBM17, RBM25, RBM39, RBM5, RBMX, RPS27A, SF3A1, SF3A2, SF3B1, SF3B2, SF3B3, SF3B4, SF3B5, SMNDC1, SNRNP70, SNRPA, SNRPA1, SNRPB, SNRPB2, SNRPC, SNRPD1, SNRPD2, SNRPD3, SNRPE, SNRPF, SNRPG, SNRPN, SRRM2, SRRT, SRSF1, SRSF10, SRSF12, SRSF2, SRSF3, SRSF5, SRSF7, SRSF9, SUGP1, SYMPK, TCERG1, TRA2B, TUT1, U2AF1, U2AF1L4, U2AF2, U2SURP, UBA52, UBC, WDR33